Coenzyme metabolism > tetrapyrrol biosynthesis > protoporphyrin IX formation > coproporphyrinogen III oxidase activities > oxygen-independent coproporphyrinogen III oxidase (HemN)
Solanum lycopersicum, MapMan bin assignment (PLAZA 5.0)

Identifier: 7.12.4.2.2
Parent bin: Coenzyme metabolism > tetrapyrrol biosynthesis > protoporphyrin IX formation > coproporphyrinogen III oxidase activities

Genes assigned to this bin (1):
- LOC101261314 (uncharacterized LOC101261314)
